Molybdopterin biosynthesis in Gracilibacillus orientalis

Class: Cofactor biosynthesis. Proteins placed by automatic annotation (unreviewed entries).

Member: molybdopterin molybdotransferase (EC 2.10.1.1). Genes: SAMN04487943_11626 (A0A1I4QEN9)
  adenylyl-molybdopterin + molybdate = Mo-molybdopterin + AMP + H(+) [RHEA:35047]
Member: GTP 3',8-cyclase (EC 4.1.99.22). Genes: moaA (SAMN04487943_11628, A0A1I4QEN5)
  GTP + AH2 + S-adenosyl-L-methionine = (8S)-3',8-cyclo-7,8-dihydroguanosine 5'-triphosphate + 5'-deoxyadenosine + L-methionine + A + H(+) [RHEA:49576]
Member: cyclic pyranopterin monophosphate synthase (EC 4.6.1.17). Genes: moaC (SAMN04487943_10835, A0A1I4N9C2)
  (8S)-3',8-cyclo-7,8-dihydroguanosine 5'-triphosphate = cyclic pyranopterin phosphate + diphosphate [RHEA:49580]
Other members. Genes: SAMN04487943_10836 (A0A1I4N8Z6), SAMN04487943_11624 (A0A1I4QFE7)
